Organism: Bradyrhizobium archetypum. Proteins placed by automatic annotation (unreviewed entries).

Sub-pathway: L-serine from 3-phospho-D-glycerate
Step 1 of 3: phosphoglycerate dehydrogenase (EC 1.1.1.95); 2-oxoglutarate reductase (EC 1.1.1.399). Genes: HCN50_13565 (A0A7Y4M213)
  (2R)-3-phosphoglycerate + NAD(+) = 3-phosphooxypyruvate + NADH + H(+) [RHEA:12641]
  (R)-2-hydroxyglutarate + NAD(+) = 2-oxoglutarate + NADH + H(+) [RHEA:49612]
Step 2 of 3: phosphoserine transaminase (EC 2.6.1.52). Genes: HCN50_13560 (A0A7Y4H5T1)
  O-phospho-L-serine + 2-oxoglutarate = 3-phosphooxypyruvate + L-glutamate [RHEA:14329]
Step 3 of 3: phosphoserine phosphatase (EC 3.1.3.3). Genes: serB (HCN50_14870, A0A7Y4H4L6)
  O-phospho-D-serine + H2O = D-serine + phosphate [RHEA:24873]
  O-phospho-L-serine + H2O = L-serine + phosphate [RHEA:21208]

Pathway: L-serine biosynthesis (amino-acid biosynthesis) in Bradyrhizobium archetypum.
